grixazone biosynthesis in Saccharina japonica
Subsystem of 16bestgem Saccharina japonica, a genome-scale metabolic model of Saccharina japonica. It holds 4 reactions and 8 genes.

1. L-Aspartate-4-semialdehyde:NADP+ oxidoreductase (phosphorylating) (ASPARTATE-SEMIALDEHYDE-DEHYDROGENASE-RXN)
   L-aspartate 4-semialdehyde + phosphate + NADP+ <-> L-aspartyl-4-phosphate + NADPH + H+  (cytosol)
   Genes: SJ08677

2. ATP:L-aspartate 4-phosphotransferase (ASPARTATEKIN-RXN)
   L-aspartate + ATP -> L-aspartyl-4-phosphate + ADP  (cytosol)
   Genes: (SJ07327) or (SJ10093) or (SJ22223) or (SJ10729 and SJ07327) or (SJ20686 and SJ16019)

3. RXN-13868
   2 3-amino-4-hydroxybenzaldehyde + N-acetyl-L-cysteine + 2 dioxygen -> grixazone A + 3 H2O + formate + H+  (cytosol)
   Genes: SJ09941

4. 3-amino-4-hydroxybenzoate:N-acetyl-L-cysteine:oxygen oxidoreductase (RXN-15414)
   2 3-amino-4-hydroxybenzoate + N-acetyl-L-cysteine + 2 dioxygen + H+ -> grixazone B + 4 H2O + CO2  (cytosol)
   Genes: SJ09941